One subsystem of Gut microbiome atlas model msp_0320, a genome-scale metabolic model of unclassified Prevotella (metagenomic species pangenome msp_0320): 24 reactions.
The model file names no subsystems; reactions are grouped by the subsystem or pathway that their identifiers have in BiGG, VMH, KEGG or MetaCyc, so a group may be only a fragment of its pathway.

1. Succinyl-CoA:glycine C-succinyl-transferase(decarboxylating), EC 2.3.1.29, 2.3.1.37
   CoA + L-2-Amino-acetoacetate => Acetyl-CoA + Glycine  (cytosol)

2. L-Serine:glyoxylate aminotransferase, EC 2.6.1.45
   Glyoxalate + L-Serine <=> Glycine + Hydroxypyruvate  (cytosol)

3. L-Threonine acetaldehyde-lyase, EC 4.1.2.5
   Glycine + Acetaldehyde => L-Threonine  (cytosol)

4. 5,10-Methylenetetrahydrofolate:glycine hydroxymethyltransferase, EC 2.1.2.1
   H2O + Glycine + 5-10-Methylenetetrahydrofolate <=> L-Serine + Tetrahydrofolate  (cytosol)

5. L-serine ammonia-lyase, EC 4.2.1.13, 4.3.1.15, 4.3.1.17, 4.3.1.19
   L-Serine => NH3 + Pyruvate  (cytosol)

6. L-Serine:pyruvate aminotransferase, EC 2.6.1.51
   Pyruvate + L-Serine <=> L-Alanine + Hydroxypyruvate  (cytosol)

7. L-Serine hydro-lyase (adding indoleglycerol-phosphate), EC 4.2.1.20
   L-Serine + Indoleglycerol phosphate => H2O + L-Tryptophan + Glyceraldehyde3-phosphate  (cytosol)

8. CDPdiacylglycerol:L-serine 3-O-phosphatidyltransferase, EC 2.7.8.8
   L-Serine + CDP-diacylglycerol => CMP + H+ + ps_BS  (cytosol)

9. S-aminomethyldihydrolipoylprotein:(6S)-tetrahydrofolate, EC 2.1.2.10
   Tetrahydrofolate + S-Aminomethyldihydrolipoylprotein <=> NH3 + 5-10-Methylenetetrahydrofolate + Dihydrolipolprotein  (cytosol)

10. dihydrolipoylprotein:NAD+ oxidoreductase, EC 1.8.1.4
   NAD + Dihydrolipolprotein <=> NADH + H+ + Lipoylprotein  (cytosol)

11. glycine:lipoylprotein oxidoreductase (decarboxylating and, EC 1.4.4.2
   Glycine + H+ + Lipoylprotein => CO2 + S-Aminomethyldihydrolipoylprotein  (cytosol)

12. ATP:L-aspartate 4-phosphotransferase, EC 2.7.2.4
   ATP + L-Aspartate + H+ <=> ADP + 4-Phospho-L-aspartate  (cytosol)

13. L-Aspartate-4-semialdehyde:NADP+ oxidoreductase (phosphorylating), EC 1.2.1.11
   NADP + Phosphate + L-Aspartate4-semialdehyde <=> NADPH + 4-Phospho-L-aspartate  (cytosol)

14. L-O-Phosphoserine phosphohydrolase, EC 3.1.3.3
   H2O + phosphoserine => Phosphate + L-Serine + H+  (cytosol)

15. L-Threonine:NAD+ oxidoreductase, EC 1.1.1.103
   NADH + H+ + L-2-Amino-acetoacetate => NAD + L-Threonine  (cytosol)

16. L-Homoserine:NAD+ oxidoreductase, EC 1.1.1.3
   NADH + H+ + L-Aspartate4-semialdehyde => NAD + L-Homoserine  (cytosol)

17. ATP:L-homoserine O-phosphotransferase, EC 2.7.1.39
   ATP + L-Homoserine => ADP + O-Phospho-L-homoserine  (cytosol)

18. O-Phospho-L-homoserine phospho-lyase (adding water), EC 4.2.3.1, 4.2.99.2
   H2O + O-Phospho-L-homoserine => Phosphate + H+ + L-Threonine  (cytosol)

19. L-Homoserine:NADP+ oxidoreductase, EC 1.1.1.3
   NADPH + H+ + L-Aspartate4-semialdehyde => NADP + L-Homoserine  (cytosol)

20. L-Allothreonine acetaldehyde-lyase, EC 4.1.2.5
   L-Allothreonine => Glycine + Acetaldehyde  (cytosol)

21. 3-Phospho-D-glycerate:NAD+ 2-oxidoreductase, EC 1.1.1.95
   NADH + H+ + 3-Phosphonooxypyruvate => NAD + 3-Phosphoglycerate  (cytosol)

22. 3-Phosphoserine:2-oxoglutarate aminotransferase, EC 2.6.1.52
   2-Oxoglutarate + phosphoserine <=> L-Glutamate + 3-Phosphonooxypyruvate  (cytosol)

23. L-2,4-diaminobutyrate:2-oxoglutarate 4-aminotransferase, EC 2.6.1.76
   L-Glutamate + L-Aspartate4-semialdehyde <=> 2-Oxoglutarate + L-2,4-Diaminobutyrate  (cytosol)

24. L-2,4-diaminobutanoate carboxy-lyase, EC 4.1.1.86
   H+ + L-2,4-Diaminobutyrate => CO2 + 1,3-Propanediamine  (cytosol)

Subsystem: Glycine, serine and threonine metabolism